MapMan bin: Coenzyme metabolism > iron-sulfur cluster assembly machinery
Species: Marchantia polymorpha
Database: MapMan bin assignment (PLAZA 5.0)
Identifier: 7.11
Parent bin: Coenzyme metabolism
Child terms with annotated genes: Coenzyme metabolism > iron-sulfur cluster assembly machinery > plastidial SUF system (12); Coenzyme metabolism > iron-sulfur cluster assembly machinery > mitochondrial ISC system (15); Coenzyme metabolism > iron-sulfur cluster assembly machinery > cytosolic CIA system (7); Coenzyme metabolism > iron-sulfur cluster assembly machinery > plastid-to-cytosol iron-sulfur cluster transfer (1)

Coenzyme metabolism > iron-sulfur cluster assembly machinery > plastidial SUF system (12):
- Mapoly0190s0016
- Mapoly0039s0108
- Mapoly0019s0107
- Mapoly0097s0089
- Mapoly0010s0063
- Mapoly0023s0156
- Mapoly0063s0067
- Mapoly0043s0049
- Mapoly0102s0027
- Mapoly0065s0083
- Mapoly0100s0060
- Mapoly0098s0024

Coenzyme metabolism > iron-sulfur cluster assembly machinery > mitochondrial ISC system (15):
Mapoly0014s0047, Mapoly0200s0003, Mapoly0184s0007, Mapoly0055s0040, Mapoly0030s0074, Mapoly0089s0049, Mapoly0036s0053, Mapoly0049s0019, Mapoly0010s0052, Mapoly0009s0241, Mapoly0001s0331, Mapoly0158s0005, Mapoly0125s0046, Mapoly0013s0060, Mapoly0046s0056

Coenzyme metabolism > iron-sulfur cluster assembly machinery > cytosolic CIA system (7):
- Mapoly0012s0011
- Mapoly0001s0287
- Mapoly0071s0001
- Mapoly0020s0065
- Mapoly0166s0021
- Mapoly0036s0119
- Mapoly0032s0120

Coenzyme metabolism > iron-sulfur cluster assembly machinery > plastid-to-cytosol iron-sulfur cluster transfer (1):
Mapoly0132s0038
